Trehalose biosynthesis in Arcanobacterium bovis

Class: Glycan biosynthesis. Proteins placed by automatic annotation (unreviewed entries).

Other members. Genes: treZ (EZJ44_02870, A0A4V2KR76)
